# Protein homeostasis > proteolysis > metallopeptidase activities > FtsH endopeptidase activities > FtsH plastidial protease complexes > component FtsH1/2/5/6/8

Organism: Chara braunii
Source: MapMan bin assignment (PLAZA 5.0)

Genes assigned to this bin (2):
- CBR_g36283
- CBR_g4126

Identifier: 19.4.5.8.2.1
Parent bin: Protein homeostasis > proteolysis > metallopeptidase activities > FtsH endopeptidase activities > FtsH plastidial protease complexes
